Organism: Oryza alta
Source: MapMan bin assignment (PLAZA 5.0)

Genes assigned to this bin (4):
GWHGAZTO015061, GWHGAZTO041590, GWHGAZTO052941, GWHGAZTO066891

MapMan bin: Coenzyme metabolism > iron-sulfur cluster assembly machinery > mitochondrial ISC system > transfer phase > scaffold protein (ISC-A)
Identifier: 7.11.2.2.1
Parent bin: Coenzyme metabolism > iron-sulfur cluster assembly machinery > mitochondrial ISC system > transfer phase
